Fatty acid biosynthesis in Actinacidiphila oryziradicis

Class: Lipid metabolism. Proteins placed by automatic annotation (unreviewed entries).

Member: beta-ketoacyl-[acyl-carrier-protein] synthase III (EC 2.3.1.180). Genes: fabH (FCI23_04385, A0A4U0SR98)
  malonyl-[ACP] + acetyl-CoA + H(+) = 3-oxobutanoyl-[ACP] + CO2 + CoA [RHEA:12080]
Member: 3-oxoacyl-[acyl-carrier-protein] reductase (EC 1.1.1.100). Genes: fabG (FCI23_20785, A0A4U0SNU5)
  a (3R)-hydroxyacyl-[ACP] + NADP(+) = a 3-oxoacyl-[ACP] + NADPH + H(+) [RHEA:17397]
Member: beta-ketoacyl-[acyl-carrier-protein] synthase I (EC 2.3.1.41); beta-ketoacyl-[acyl-carrier-protein] synthase II (EC 2.3.1.179). Genes: FCI23_04375 (A0A4U0ST36)
  a fatty acyl-[ACP] + malonyl-[ACP] + H(+) = a 3-oxoacyl-[ACP] + holo-[ACP] + CO2 [RHEA:22836]
  (9Z)-hexadecenoyl-[ACP] + malonyl-[ACP] + H(+) = 3-oxo-(11Z)-octadecenoyl-[ACP] + holo-[ACP] + CO2 [RHEA:55040]
Other members. Genes: FCI23_39940 (A0A4U0RZ78), FCI23_30890 (A0A4U0SFU0), accB (FCI23_12715, A0A4U0SPU8), FCI23_03170 (A0A4U0SSM0), acpP (FCI23_04380, A0A4V5N0N3)
